Crown root development

Organism: Helianthus annuus
Source: Plant Reactome R-HAN-9030680

Inferred computationally, by protein orthology, from the curated rice pathway; names of forms and residue numbers follow that pathway's proteins.

Parent pathway: Root structure development

Steps (the source gives no order; links and order are inferred where one step's product is used by another):

1. Expression of CRL6
Outputs: Homologues of CRL6
Location: nucleoplasm
Where:
  Homologues of CRL6 = any of LOC110895866, LOC110908913
Leads to: step 2

2. Expression of IAA6
Outputs: LOC110880149
Location: nucleoplasm
Positive regulators: Homologues of CRL6

3. Expression of FSM
Outputs: LOC110918423
Location: nucleoplasm

Members (4): LOC110880149, LOC110895866, LOC110908913, LOC110918423